Myo-inositol biosynthesis in Tabanus bromius

Class: Polyol metabolism. Proteins placed by automatic annotation (unreviewed entries).

Sub-pathway: myo-inositol from D-glucose 6-phosphate
Step 2 of 2: inositol-phosphate phosphatase (EC 3.1.3.25). Genes: A0A0K8TNH5
  a myo-inositol phosphate + H2O = myo-inositol + phosphate [RHEA:24056]
